EMBL GEMs Chryseobacterium soldanellicola DSM 17072: Transport
Organism: Chryseobacterium soldanellicola DSM 17072
49 reactions and 21 genes.
The model file names no subsystems; reactions are grouped by the subsystem or pathway that their identifiers have in BiGG, VMH, KEGG or MetaCyc, so a group may be only a fragment of its pathway.

1. 5 Methylthio D ribose transport inout via proton symport (5MTRt2)
   5-Methylthio-D-ribose [extracellular space] + H+ [extracellular space] ⇌ 5-Methylthio-D-ribose [cytosol] + H+ [cytosol]

2. L arabinitol transport via passive diffusion (ABTt_1)
   L Arabinitol [extracellular space] ⇌ L Arabinitol [cytosol]

3. 4 aminobenzoate extracellular to cytosol (ABZtex)
   4-Aminobenzoate [extracellular space] ⇌ 4-Aminobenzoate [cytosol]

4. Acetoin transport via ABC system (ACTNabc)
   ATP [cytosol] + H2O [cytosol] + R Acetoin [extracellular space] → ADP [cytosol] + H+ [cytosol] + Phosphate [cytosol] + R Acetoin [cytosol]

5. Adenosine transport in via proton symport (ADNt2)
   Adenosine [extracellular space] + H+ [extracellular space] → Adenosine [cytosol] + H+ [cytosol]
   Genes: WP_089756932.1

6. L-arabinose transport via proton symport (ARBt2r)
   L-Arabinose [extracellular space] + H+ [extracellular space] ⇌ L-Arabinose [cytosol] + H+ [cytosol]
   Genes: WP_089753170.1

7. L aspartate reversible transport via proton symport (ASPt2r)
   L-Aspartate [extracellular space] + H+ [extracellular space] ⇌ L-Aspartate [cytosol] + H+ [cytosol]
   Genes: WP_089755906.1

8. Calcium transport inout via proton antiporter (CAt4)
   Calcium [cytosol] + H+ [extracellular space] ⇌ H+ [cytosol] + Calcium [extracellular space]
   Genes: WP_089755093.1

9. Cadmium transport out via ABC system (CD2abc1), EC 3.6.3.46
   ATP [cytosol] + Cadmium [cytosol] + H2O [cytosol] → ADP [cytosol] + H+ [cytosol] + Phosphate [cytosol] + Cadmium [extracellular space]
   Genes: WP_089754715.1

10. Choline transport via ABC system (CHLabc)
   ATP [cytosol] + H2O [cytosol] + Choline [extracellular space] → ADP [cytosol] + Choline [cytosol] + H+ [cytosol] + Phosphate [cytosol]
   Genes: WP_089753274.1 and WP_089755927.1

11. Citrate transport in via Ni complex (CITt12)
   Citrate [extracellular space] + H+ [extracellular space] + Nickel [extracellular space] → Citrate [cytosol] + H+ [cytosol] + Nickel [cytosol]

12. COAt
   CoA [extracellular space] ⇌ CoA [cytosol]

13. Cobalt (Co+2) transport via diffusion (extracellular to cytoplasm) (COBALTt5)
   Co2+ [cytosol] ⇌ Co2+ [extracellular space]

14. Copper export via ATPase (Cut1), EC 3.6.3.4
   ATP [cytosol] + Cu2+ [cytosol] + H2O [cytosol] → ADP [cytosol] + H+ [cytosol] + Phosphate [cytosol] + Cu2+ [extracellular space]
   Genes: WP_089757182.1

15. Cytidine transport in via proton symport (CYTDt2)
   Cytidine [extracellular space] + H+ [extracellular space] → Cytidine [cytosol] + H+ [cytosol]
   Genes: WP_089756932.1

16. Diacetyl transport out via proton antiport (DACTt3)
   H+ [extracellular space] + Diacetyl [cytosol] → H+ [cytosol] + Diacetyl [extracellular space]

17. Iron (II) transport via ABC system (FE2abc)
   ATP [cytosol] + H2O [cytosol] + Fe2+ [extracellular space] → ADP [cytosol] + Fe2+ [cytosol] + H+ [cytosol] + Phosphate [cytosol]
   Genes: WP_089755248.1 or WP_089757190.1

18. Fumarate reversible transport via symport (FUMt2r)
   Fumarate [extracellular space] + H+ [extracellular space] ⇌ Fumarate [cytosol] + H+ [cytosol]
   Genes: WP_089755906.1

19. Galactitol transport via PEP:Pyr PTS (GALTpts)
   Phosphoenolpyruvate [cytosol] + Galactitol [extracellular space] → Galactitol 1-phosphate [cytosol] + Pyruvate [cytosol]

20. D-galacturonate transport via proton symport, reversible (GALURt2r)
   D-Galacturonate [extracellular space] + H+ [extracellular space] ⇌ D-Galacturonate [cytosol] + H+ [cytosol]
   Genes: WP_089753943.1

21. D gluconate transport via proton symport (GLCNt2ir)
   H+ [extracellular space] + D Gluconate [extracellular space] → H+ [cytosol] + D Gluconate [cytosol]

22. D-gluconate transport via proton symport, reversible (GLCNt2r)
   D-Gluconate [extracellular space] + H+ [extracellular space] ⇌ D-Gluconate [cytosol] + H+ [cytosol]
   Genes: WP_089756451.1

23. D-glucuronate transport via proton symport, reversible (GLCURt2r)
   D-Glucuronate [extracellular space] + H+ [extracellular space] ⇌ D-Glucuronate [cytosol] + H+ [cytosol]
   Genes: WP_089753943.1

24. Glucan transport via ATP transporter (GLUCAN2abc)
   ATP [cytosol] + H2O [cytosol] + Beta-1,3/1,4-glucan (Barley, n=6, Glc beta1->3,4 Glc) [extracellular space] → ADP [cytosol] + H+ [cytosol] + Phosphate [cytosol] + Beta-1,3/1,4-glucan (Barley, n=6, Glc beta1->3,4 Glc) [cytosol]

25. Glucan transport via ATP transporter (GLUCANabc)
   ATP [cytosol] + H2O [cytosol] + Beta-1,3/1,4-glucan (Barley, n=4, Glc beta1->3,4 Glc) [extracellular space] → ADP [cytosol] + H+ [cytosol] + Phosphate [cytosol] + Beta-1,3/1,4-glucan (Barley, n=4, Glc beta1->3,4 Glc) [cytosol]

26. L glutamate transport via proton symport  reversible (GLUt2r)
   L-Glutamate [extracellular space] + H+ [extracellular space] ⇌ L-Glutamate [cytosol] + H+ [cytosol]
   Genes: WP_089755906.1

27. Na+/glutamate symport (GLUt4)
   L-Glutamate [extracellular space] + Sodium [extracellular space] → L-Glutamate [cytosol] + Sodium [cytosol]
   Genes: WP_089755906.1

28. Glycine betaine transport via ABC system (GLYBabc)
   ATP [cytosol] + H2O [cytosol] + Glycine betaine [extracellular space] → ADP [cytosol] + Glycine betaine [cytosol] + H+ [cytosol] + Phosphate [cytosol]
   Genes: WP_089753274.1 and WP_089755927.1

29. Glycine betaine transport via proton symport, reversible (GLYBt2r)
   Glycine betaine [extracellular space] + H+ [extracellular space] ⇌ Glycine betaine [cytosol] + H+ [cytosol]

30. Glycerol transport via uniport (facilitated diffusion) (GLYCt1)
   Glycerol [extracellular space] → Glycerol [cytosol]
   Genes: WP_089755814.1

31. Hexadecanoate transport via proton symport (HDCAt2pp)
   H+ [periplasm] + Hexadecanoate (n-C16:0) [periplasm] → H+ [cytosol] + Hexadecanoate (n-C16:0) [cytosol]
   Genes: WP_089752748.1

32. Inosine transport in via proton symport (INSt2)
   H+ [extracellular space] + Inosine [extracellular space] → H+ [cytosol] + Inosine [cytosol]
   Genes: WP_089756932.1

33. Inositol transport in via proton symport (INSTt2)
   H+ [extracellular space] + Myo-Inositol [extracellular space] ⇌ H+ [cytosol] + Myo-Inositol [cytosol]

34. Potassium transport via uniport (facilitated diffusion) (Kt1)
   Potassium [extracellular space] → Potassium [cytosol]
   Genes: WP_089753006.1

35. Laminoribiose transport via ABC-transporter (LMN2abc)
   ATP [cytosol] + H2O [cytosol] + Laminaribiose [extracellular space] → ADP [cytosol] + H+ [cytosol] + Phosphate [cytosol] + Laminaribiose [cytosol]

36. L malate reversible transport via proton symport (MALt2r)
   H+ [extracellular space] + L-Malate [extracellular space] ⇌ H+ [cytosol] + L-Malate [cytosol]
   Genes: WP_089755906.1

37. Malate transport via diffusion (periplasm to cytosol) (MALtpp)
   H+ [periplasm] + L-Malate [periplasm] ⇌ H+ [cytosol] + L-Malate [cytosol]

38. Mannotetraose transport via ABC transporter (MANTTRabc)
   ATP [cytosol] + H2O [cytosol] + Mannotetraose [extracellular space] → ADP [cytosol] + H+ [cytosol] + Phosphate [cytosol] + Mannotetraose [cytosol]

39. Magnesium transport in/out via permease (no H+) (MGt5)
   Magnesium [extracellular space] → Magnesium [cytosol]
   Genes: WP_089753145.1 or WP_089755720.1

40. Manganese transport in via proton symport (MNt2)
   H+ [extracellular space] + Mn2+ [extracellular space] → H+ [cytosol] + Mn2+ [cytosol]
   Genes: WP_089753035.1

41. Sodium proton antiporter (H:NA is 2) (NAt3_2)
   Sodium [cytosol] + 2 H+ [extracellular space] → 2 H+ [cytosol] + Sodium [extracellular space]
   Genes: WP_089752617.1

42. Inorganic diphosphatase (sodium translocation) (PPANA)
   H2O [cytosol] + Sodium [cytosol] + Diphosphate [cytosol] → H+ [cytosol] + 2 Phosphate [cytosol] + Sodium [extracellular space]
   Genes: WP_089757168.1

43. L-proline transport via ABC system (PROabc)
   ATP [cytosol] + H2O [cytosol] + L-Proline [extracellular space] → ADP [cytosol] + H+ [cytosol] + Phosphate [cytosol] + L-Proline [cytosol]
   Genes: WP_089753274.1 and WP_089755927.1

44. Sulfate transport in via proton symport (SO4t2)
   H+ [extracellular space] + Sulfate [extracellular space] → H+ [cytosol] + Sulfate [cytosol]
   Genes: WP_089753854.1

45. Sulfur diffusion (St)
   Sulfur [extracellular space] ⇌ Sulfur [cytosol]
   Genes: none (spontaneous)

46. Thymidine transport in via proton symport (THMDt2)
   H+ [extracellular space] + Thymidine [extracellular space] → H+ [cytosol] + Thymidine [cytosol]
   Genes: WP_089756932.1

47. Xylotriose ABC transport (XYL3abc)
   ATP [cytosol] + H2O [cytosol] + Xylotriose [extracellular space] → ADP [cytosol] + H+ [cytosol] + Phosphate [cytosol] + Xylotriose [cytosol]

48. Oligo-xylan ABC transport (XYLANabc)
   ATP [cytosol] + H2O [cytosol] + Xylan (4 backbone units, 1 glcur side chain) [extracellular space] → ADP [cytosol] + H+ [cytosol] + Phosphate [cytosol] + Xylan (4 backbone units, 1 glcur side chain) [cytosol]

49. Xylobiose ABC transport (XYLBabc)
   ATP [cytosol] + H2O [cytosol] + Xylobiose [extracellular space] → ADP [cytosol] + H+ [cytosol] + Phosphate [cytosol] + Xylobiose [cytosol]

Genes: WP_089756932.1, WP_089753170.1, WP_089755906.1, WP_089755093.1, WP_089754715.1, WP_089753274.1, WP_089755927.1, WP_089757182.1, WP_089755248.1, WP_089757190.1, WP_089753943.1, WP_089756451.1, WP_089755814.1, WP_089752748.1, WP_089753006.1, WP_089753145.1, WP_089755720.1, WP_089753035.1, WP_089752617.1, WP_089757168.1, WP_089753854.1